Homologous recombination - Hyphobacterium sp. CCMP332
KEGG pathway hyt03440
Organism: Hyphobacterium sp. CCMP332 (Prokaryotes > Bacteria > Alphaproteobacteria > Hyphobacterium)
Genes are placed on KEGG's reference pathway by orthology. The organism may not use every step.
Class: Genetic Information Processing > Replication and repair

[Genes]
* recJ (HXX25_05005): single-stranded-DNA-specific exonuclease RecJ [K07462; EC 3.1.-.-]
* recF (HXX25_11015): DNA replication/repair protein RecF [K03629]
* recO (HXX25_05290): DNA repair protein RecO [K03584]
* recR (HXX25_09000): recombination protein RecR [K06187]
* recA (HXX25_02965): recombinase RecA [K03553]
* polA (HXX25_11650): DNA polymerase I [K02335; EC 2.7.7.7]
* ruvA (HXX25_00330): Holliday junction branch migration protein RuvA [K03550]
* ruvB (HXX25_00340): Holliday junction branch migration DNA helicase RuvB [K03551; EC 5.6.2.4]
* ruvC (HXX25_00325): crossover junction endodeoxyribonuclease RuvC [K01159; EC 3.1.21.10]
* recG (HXX25_04900): ATP-dependent DNA helicase RecG [K03655; EC 5.6.2.4]
* HXX25_11020: DNA polymerase III subunit beta [K02338; EC 2.7.7.7]
* HXX25_09010: DNA polymerase III subunit gamma/tau [K02343; EC 2.7.7.7]
* HXX25_12285: DNA polymerase III subunit delta [K02340; EC 2.7.7.7]
* HXX25_04785: DNA polymerase III subunit delta' [K02341; EC 2.7.7.7]
* dnaQ (HXX25_11540): DNA polymerase III subunit epsilon [K02342; EC 2.7.7.7]
* HXX25_03855: DNA polymerase III subunit chi [K02339; EC 2.7.7.7]
* HXX25_12860: primosomal protein N' [K04066; EC 5.6.2.4]
